One subsystem of Path2Models BMID000000140792, a genome-scale metabolic model of Drosophila sechellia: 46 reactions and 19 genes.
The model assigns no subsystems; reactions are grouped by the KEGG pathway of their KEGG reaction, so a group may be only a fragment of its pathway. Arrows are two-way because the pipeline did not curate directions.

1. Hexadecanoyl-[acyl-carrier protein:malonyl-CoA C-acyltransferase(decarboxylating, oxoacyl- and enoyl-reducing and thioester-hydrolysing), EC 1.3.1.10, 2.3.1.85
   H(+) + trans-Hexadec-2-enoyl-[acp] + NADPH <-> NADP(+) + palmitoyl-[acyl-carrier protein]  (intracellular)
   Genes: Dsec_GM18393
   KEGG R04970

2. R07762, EC 2.3.1.179, 2.3.1.199, 2.3.1.41
   CO(2) + 3-Oxostearoyl-[acp] + holo-[acyl-carrier protein] <-> carboxyacetyl-[acyl-carrier protein] + palmitoyl-[acyl-carrier protein]  (intracellular)
   Genes: LOC6614000
   KEGG R07762

3. Oleoyl-[acyl-carrier protein] hydrolase, EC 2.3.1.85, 3.1.2.14
   H2O + palmitoyl-[acyl-carrier protein] <-> H(+) + palmitate + holo-[acyl-carrier protein]  (intracellular)
   Genes: Dsec_GM18393
   KEGG R01706

4. R08159, EC 3.1.2.14
   H2O + myristoyl-[acyl-carrier protein] <-> H(+) + myristate + holo-[acyl-carrier protein]  (intracellular)
   Genes: Dsec_GM18393
   KEGG R08159

5. Tetradecanoyl-[acyl-carrier protein]:malonyl-[acyl-carrier-protein] C-acyltransferase (decarboxylating), EC 2.3.1.179, 2.3.1.180, 2.3.1.41, 2.3.1.85, 2.3.1.86
   CO(2) + 3-oxopalmitoyl-[acyl-carrier protein] + holo-[acyl-carrier protein] <-> carboxyacetyl-[acyl-carrier protein] + myristoyl-[acyl-carrier protein]  (intracellular)
   Genes: LOC6614000 or Dsec_GM18393
   KEGG R04968

6. dodecanoyl-[acyl-carrier-protein]:malonyl-[acyl-carrier-protein] C-acyltransferase (decarboxylating), EC 2.3.1.179, 2.3.1.180, 2.3.1.41, 2.3.1.85, 2.3.1.86
   CO(2) + 3-Oxotetradecanoyl-[acp] + holo-[acyl-carrier protein] <-> carboxyacetyl-[acyl-carrier protein] + a dodecanoyl-[acp]  (intracellular)
   Genes: LOC6614000 or Dsec_GM18393
   KEGG R04726

7. Dodecanoyl-[acyl-carrier protein]: malonyl-CoA C-acyltransferase(decarboxylating, oxoacyl- and enoyl-reducing and thioester-hydrolysing), EC 1.3.1.10, 2.3.1.85
   H(+) + trans-Dodec-2-enoyl-[acp] + NADPH <-> NADP(+) + a dodecanoyl-[acp]  (intracellular)
   Genes: Dsec_GM18393
   KEGG R04725

8. Dodecanoyl-[acyl-carrier protein]:malonyl-CoA C-acyltransferase(decarboxylating, oxoacyl- and enoyl-reducing), EC 1.3.1.9, 2.3.1.86
   H(+) + NADH(2-) + trans-Dodec-2-enoyl-[acp] <-> a dodecanoyl-[acp] + NAD(+)  (intracellular)
   Genes: Dsec_GM18393
   KEGG R04724

9. R07765, EC 1.3.1.93
   H(+) + NADH(2-) + (2E)-Octadecenoyl-[acp] <-> Octadecanoyl-[acyl-carrier protein] + NAD(+)  (intracellular)
   Genes: Sc2
   KEGG R07765

10. Acyl-[acyl-carrier-protein],hydrogen-donor:oxygen oxidoreductase, EC 1.14.19.2
   Oleoyl-[acyl-carrier protein] + 2 H2O + an oxidized electron acceptor <-> Octadecanoyl-[acyl-carrier protein] + AH2 + dioxygen  (intracellular)
   Genes: LOC6612834 or LOC6612833 or LOC6612832 or Desat2 or Desat1 or LOC6606556 or Fad2
   KEGG R03370

11. Hexadecanoyl-[acyl-carrier protein]:malonyl-CoA C-acyltransferase(decarboxylating, oxoacyl- and enoyl-reducing), EC 1.3.1.9, 2.3.1.86
   H(+) + NADH(2-) + trans-Hexadec-2-enoyl-[acp] <-> NAD(+) + palmitoyl-[acyl-carrier protein]  (intracellular)
   Genes: Dsec_GM18393
   KEGG R04969

12. Tetradecanoyl-[acyl-carrier protein]:malonyl-CoA C-acyltransferase(decarboxylating, oxoacyl- and enoyl-reducing), EC 1.3.1.9, 2.3.1.86
   H(+) + NADH(2-) + trans-Tetradec-2-enoyl-[acp] <-> myristoyl-[acyl-carrier protein] + NAD(+)  (intracellular)
   Genes: Dsec_GM18393
   KEGG R04966

13. Tetradecanoyl-[acyl-carrier protein]:malonyl-CoA C-acyltransferase(decarboxylating, oxoacyl- and enoyl-reducing and thioester-hydrolysing), EC 1.3.1.10, 2.3.1.85
   H(+) + trans-Tetradec-2-enoyl-[acp] + NADPH <-> NADP(+) + myristoyl-[acyl-carrier protein]  (intracellular)
   Genes: Dsec_GM18393
   KEGG R04967

14. (3R)-3-Hydroxypalmitoyl-[acyl-carrier-protein]:NADP+ oxidoreductase, EC 1.1.1.100, 2.3.1.85, 2.3.1.86
   H(+) + 3-oxopalmitoyl-[acyl-carrier protein] + NADPH <-> (3R)-3-Hydroxypalmitoyl-[acyl-carrier protein] + NADP(+)  (intracellular)
   Genes: Dsec_GM18393
   KEGG R04543

15. (3R)-3-Hydroxypalmitoyl-[acyl-carrier-protein] hydro-lyase, EC 2.3.1.85, 2.3.1.86, 4.2.1.59, 4.2.1.61
   H2O + trans-Hexadec-2-enoyl-[acp] <-> (3R)-3-Hydroxypalmitoyl-[acyl-carrier protein]  (intracellular)
   Genes: Dsec_GM18393
   KEGG R04544

16. (3R)-3-Hydroxytetradecanoyl-[acyl-carrier-protein]:NADP+ oxidoreductase, EC 1.1.1.100, 2.3.1.85, 2.3.1.86
   H(+) + 3-Oxotetradecanoyl-[acp] + NADPH <-> (3R)-3-Hydroxytetradecanoyl-[acyl-carrier protein] + NADP(+)  (intracellular)
   Genes: Dsec_GM18393
   KEGG R04566

17. (3R)-3-Hydroxypalmitoyl-[acyl-carrier-protein] hydro-lyase, EC 2.3.1.85, 2.3.1.86, 4.2.1.59, 4.2.1.61
   H2O + trans-Tetradec-2-enoyl-[acp] <-> (3R)-3-Hydroxytetradecanoyl-[acyl-carrier protein]  (intracellular)
   Genes: Dsec_GM18393
   KEGG R04568

18. (3R)-3-Hydroxydodecanoyl-[acyl-carrier-protein]:NADP+ oxidoreductase, EC 1.1.1.100, 2.3.1.85, 2.3.1.86
   H(+) + 3-Oxododecanoyl-[acp] + NADPH <-> (R)-3-Hydroxydodecanoyl-[acp] + NADP(+)  (intracellular)
   Genes: Dsec_GM18393
   KEGG R04964

19. (3R)-3-Hydroxybutanoyl-[acyl-carrier-protein] hydro-lyase, EC 2.3.1.85, 2.3.1.86, 4.2.1.58, 4.2.1.59, 4.2.1.60, 4.2.1.61
   H2O + trans-Dodec-2-enoyl-[acp] <-> (R)-3-Hydroxydodecanoyl-[acp]  (intracellular)
   Genes: Dsec_GM18393
   KEGG R04965

20. Decanoyl-[acyl-carrier protein]:malonyl-CoA C-acyltransferase(decarboxylating, oxoacyl- and enoyl-reducing and thioester-hydrolysing), EC 1.3.1.10, 2.3.1.85
   H(+) + trans-Dec-2-enoyl-[acp] + NADPH <-> decanoyl-[acyl-carrier protein] + NADP(+)  (intracellular)
   Genes: Dsec_GM18393
   KEGG R04962

21. Decanoyl-[acyl-carrier protein]:malonyl-[acyl-carrier-protein] C-acyltransferase (decarboxylating), EC 2.3.1.179, 2.3.1.180, 2.3.1.41, 2.3.1.85, 2.3.1.86
   CO(2) + 3-Oxododecanoyl-[acp] + holo-[acyl-carrier protein] <-> decanoyl-[acyl-carrier protein] + carboxyacetyl-[acyl-carrier protein]  (intracellular)
   Genes: LOC6614000 or Dsec_GM18393
   KEGG R04963

22. Decanoyl-[acyl-carrier protein]:malonyl-CoA C-acyltransferase(decarboxylating, oxoacyl- and enoyl-reducing), EC 1.3.1.9, 2.3.1.86
   H(+) + NADH(2-) + trans-Dec-2-enoyl-[acp] <-> decanoyl-[acyl-carrier protein] + NAD(+)  (intracellular)
   Genes: Dsec_GM18393
   KEGG R04961

23. Octanoyl-[acyl-carrier protein]:malonyl-CoA C-acyltransferase(decarboxylating, oxoacyl- and enoyl-reducing), EC 1.3.1.9, 2.3.1.86
   H(+) + NADH(2-) + trans-Oct-2-enoyl-[acp] <-> NAD(+) + octanoyl-[acyl-carrier protein]  (intracellular)
   Genes: Dsec_GM18393
   KEGG R04958

24. Hexanoyl-[acyl-carrier protein]:malonyl-CoA C-acyltransferase(decarboxylating, oxoacyl- and enoyl-reducing), EC 1.3.1.9, 2.3.1.86
   H(+) + NADH(2-) + trans-Hex-2-enoyl-[acp] <-> Hexanoyl-[acp] + NAD(+)  (intracellular)
   Genes: Dsec_GM18393
   KEGG R04955

25. hexanoyl-[acyl-carrier protein]:malonyl-[acyl-carrier-protein] C-acyltransferase (decarboxylating), EC 2.3.1.179, 2.3.1.180, 2.3.1.41, 2.3.1.85, 2.3.1.86
   CO(2) + 3-Oxooctanoyl-[acp] + holo-[acyl-carrier protein] <-> carboxyacetyl-[acyl-carrier protein] + Hexanoyl-[acp]  (intracellular)
   Genes: LOC6614000 or Dsec_GM18393
   KEGG R04957

26. Hexanoyl-[acyl-carrier protein]:oxoacyl- and enoyl-reducing and thioester-hydrolysing), EC 1.3.1.10, 2.3.1.85
   H(+) + trans-Hex-2-enoyl-[acp] + NADPH <-> Hexanoyl-[acp] + NADP(+)  (intracellular)
   Genes: Dsec_GM18393
   KEGG R04956

27. (3R)-3-Hydroxydecanoyl-[acyl-carrier-protein]:NADP+ oxidoreductase, EC 1.1.1.100, 2.3.1.85, 2.3.1.86
   H(+) + 3-Oxodecanoyl-[acp] + NADPH <-> (3R)-3-Hydroxydecanoyl-[acyl-carrier protein] + NADP(+)  (intracellular)
   Genes: Dsec_GM18393
   KEGG R04534

28. (3R)-3-Hydroxybutanoyl-[acyl-carrier-protein] hydro-lyase, EC 2.3.1.85, 2.3.1.86, 4.2.1.58, 4.2.1.59, 4.2.1.60, 4.2.1.61
   H2O + trans-Dec-2-enoyl-[acp] <-> (3R)-3-Hydroxydecanoyl-[acyl-carrier protein]  (intracellular)
   Genes: Dsec_GM18393
   KEGG R04535

29. Octanoyl-[acyl-carrier protein]:malonyl-CoA C-acyltransferase(decarboxylating, oxoacyl- and enoyl-reducing and thioester-hydrolysing), EC 1.3.1.10, 2.3.1.85
   H(+) + trans-Oct-2-enoyl-[acp] + NADPH <-> NADP(+) + octanoyl-[acyl-carrier protein]  (intracellular)
   Genes: Dsec_GM18393
   KEGG R04959

30. (3R)-3-Hydroxyoctanoyl-[acyl-carrier-protein]:NADP+ oxidoreductase, EC 1.1.1.100, 2.3.1.85, 2.3.1.86
   H(+) + 3-Oxooctanoyl-[acp] + NADPH <-> (3R)-3-Hydroxyoctanoyl-[acyl-carrier protein] + NADP(+)  (intracellular)
   Genes: Dsec_GM18393
   KEGG R04536

31. (3R)-3-Hydroxybutanoyl-[acyl-carrier-protein] hydro-lyase, EC 2.3.1.85, 2.3.1.86, 4.2.1.58, 4.2.1.59, 4.2.1.61
   H2O + trans-Oct-2-enoyl-[acp] <-> (3R)-3-Hydroxyoctanoyl-[acyl-carrier protein]  (intracellular)
   Genes: Dsec_GM18393
   KEGG R04537

32. (3R)-3-Hydroxyhexanoyl-[acyl-carrier-protein]:NADP+ oxidoreductase, EC 1.1.1.100, 2.3.1.85, 2.3.1.86
   H(+) + 3-Oxohexanoyl-[acp] + NADPH <-> (R)-3-Hydroxyhexanoyl-[acp] + NADP(+)  (intracellular)
   Genes: Dsec_GM18393
   KEGG R04953

33. (3R)-3-Hydroxybutanoyl-[acyl-carrier-protein] hydro-lyase, EC 2.3.1.85, 2.3.1.86, 4.2.1.58, 4.2.1.59
   H2O + trans-Hex-2-enoyl-[acp] <-> (R)-3-Hydroxyhexanoyl-[acp]  (intracellular)
   Genes: Dsec_GM18393
   KEGG R04954

34. Butyryl-[acyl-carrier protein]:malonyl-CoA C-acyltransferase(decarboxylating, oxoacyl- and enoyl-reducing and thioester-hydrolysing), EC 1.3.1.10
   H(+) + But-2-enoyl-[acyl-carrier protein] + NADPH <-> Butyryl-[acp] + NADP(+)  (intracellular)
   Genes: Dsec_GM18393
   KEGG R04430

35. butyryl-[acyl-carrier protein]:malonyl-[acyl-carrier-protein] C-acyltransferase (decarboxylating), EC 2.3.1.179, 2.3.1.180, 2.3.1.41, 2.3.1.85, 2.3.1.86
   CO(2) + 3-Oxohexanoyl-[acp] + holo-[acyl-carrier protein] <-> carboxyacetyl-[acyl-carrier protein] + Butyryl-[acp]  (intracellular)
   Genes: LOC6614000 or Dsec_GM18393
   KEGG R04952

36. Butyryl-[acyl-carrier protein]:malonyl-CoA C-acyltransferase(decarboxylating, oxoacyl- and enoyl-reducing), EC 1.3.1.9, 2.3.1.86
   H(+) + NADH(2-) + But-2-enoyl-[acyl-carrier protein] <-> Butyryl-[acp] + NAD(+)  (intracellular)
   Genes: Dsec_GM18393
   KEGG R04429

37. Octanoyl-[acyl-carrier protein]:malonyl-[acyl-carrier-protein] C-acyltransferase (decarboxylating), EC 2.3.1.179, 2.3.1.180, 2.3.1.41, 2.3.1.85, 2.3.1.86
   CO(2) + 3-Oxodecanoyl-[acp] + holo-[acyl-carrier protein] <-> carboxyacetyl-[acyl-carrier protein] + octanoyl-[acyl-carrier protein]  (intracellular)
   Genes: LOC6614000 or Dsec_GM18393
   KEGG R04960

38. Acyl-[acyl-carrier-protein]:malonyl-[acyl-carrier-protein] C-acyltransferase (decarboxylating), EC 2.3.1.179, 2.3.1.180, 2.3.1.41, 2.3.1.85, 2.3.1.86
   acetyl-[acyl-carrier protein] + carboxyacetyl-[acyl-carrier protein] <-> acetoacetyl-[acyl-carrier protein] + CO(2) + holo-[acyl-carrier protein]  (intracellular)
   Genes: Dsec_GM18393 or LOC6614000
   KEGG R04355

39. Malonyl-CoA:[acyl-carrier-protein] S-malonyltransferase, EC 2.3.1.0, 2.3.1.39, 2.3.1.85, 2.3.1.86
   CoA + carboxyacetyl-[acyl-carrier protein] <-> malonyl-CoA(5-) + holo-[acyl-carrier protein]  (intracellular)
   Genes: beg or Dsec_GM18393
   KEGG R01626

40. acetyl-CoA:[acyl-carrier-protein] S-acetyltransferase, EC 2.3.1.179, 2.3.1.180, 2.3.1.38, 2.3.1.41, 2.3.1.85, 2.3.1.86
   CoA + acetyl-[acyl-carrier protein] <-> acetyl-CoA(4-) + holo-[acyl-carrier protein]  (intracellular)
   Genes: Dsec_GM18393
   KEGG R01624

41. Acetyl-CoA:carbon-dioxide ligase (ADP-forming), EC 6.4.1.2
   H(+) + malonyl-CoA(5-) + ADP + phosphate <-> acetyl-CoA(4-) + ATP + bicarbonate  (intracellular)
   Genes: ACC
   KEGG R00742

42. (3R)-3-Hydroxybutanoyl-[acyl-carrier protein]:NADP+ oxidoreductase, EC 1.1.1.100, 2.3.1.85, 2.3.1.86
   H(+) + acetoacetyl-[acyl-carrier protein] + NADPH <-> NADP(+) + (3R)-3-Hydroxybutanoyl-[acyl-carrier protein]  (intracellular)
   Genes: Dsec_GM18393
   KEGG R04533

43. (3R)-3-Hydroxybutanoyl-[acyl-carrier-protein] hydro-lyase, EC 4.2.1.58, 4.2.1.59
   H2O + But-2-enoyl-[acyl-carrier protein] <-> (3R)-3-Hydroxybutanoyl-[acyl-carrier protein]  (intracellular)
   Genes: Dsec_GM18393
   KEGG R04428

44. R07763, EC 1.1.1.100
   H(+) + 3-Oxostearoyl-[acp] + NADPH <-> 3-Hydroxyoctadecanoyl-[acp] + NADP(+)  (intracellular)
   Genes: spidey
   KEGG R07763

45. R07764, EC 4.2.1.134
   H2O + (2E)-Octadecenoyl-[acp] <-> 3-Hydroxyoctadecanoyl-[acp]  (intracellular)
   Genes: Hacd1
   KEGG R07764

46. Palmitate:CoA ligase (AMP-forming), EC 6.2.1.12, 6.2.1.3
   diphosphate(3-) + AMP + palmitoyl-CoA <-> palmitate + CoA + ATP  (intracellular)
   Genes: LOC6618357 or bgm or Acsl or Ppt2 or Ppt1
   KEGG R01280

Subsystem: Fatty acid biosynthesis